7-cyano-7-deazaguanine biosynthesis in Arenimonas caeni

Class: Purine metabolism. Proteins placed by automatic annotation (unreviewed entries).

Member: 6-carboxytetrahydropterin synthase (EC 4.1.2.50). Genes: queD (C6N40_11405, A0A2P6M6Q1)
  7,8-dihydroneopterin 3'-triphosphate + H2O = 6-carboxy-5,6,7,8-tetrahydropterin + triphosphate + acetaldehyde + 2 H(+) [RHEA:27966]
Member: 7-carboxy-7-deazaguanine synthase (EC 4.3.99.3). Genes: queE (C6N40_02095, A0A2P6MBW2)
  6-carboxy-5,6,7,8-tetrahydropterin + H(+) = 7-carboxy-7-carbaguanine + NH4(+) [RHEA:27974]
Member: 7-cyano-7-deazaguanine synthase (EC 6.3.4.20). Genes: queC (C6N40_02090, A0A2P6MBV7)
  7-carboxy-7-carbaguanine + NH4(+) + 2 ATP = 7-cyano-7-carbaguanine + 2 AMP + 2 diphosphate + 2 H(+) [RHEA:27982]
